EMBL GEMs Mangrovimonas yunxiaonensis LY01: Tyrosine metabolism
Organism: Mangrovimonas yunxiaonensis LY01
6 reactions and 3 genes.
The model file names no subsystems; reactions are grouped by the subsystem or pathway that their identifiers have in BiGG, VMH, KEGG or MetaCyc, so a group may be only a fragment of its pathway.

1. 4 Hydroxyphenylpyruvateoxygen oxidoreductase, EC 1.13.11.27
   3-(4-Hydroxyphenyl)pyruvate + O2 => CO2 + Homogentisate  (cytosol)
   Genes: WP_036120629.1

2. Homogentisateoxygen 1 2 oxidoreductase  decyclizing, EC 1.13.11.5
   O2 + Homogentisate => H+ + 4 Maleylacetoacetate  (cytosol)

3. Maleylacetoacetate isomerase, EC 5.2.1.2
   4 Maleylacetoacetate => 4 Fumarylacetoacetate  (cytosol)

4. Fumarylacetoacetase, EC 3.7.1.2
   H2O + 4 Fumarylacetoacetate => Acetoacetate + Fumarate + H+  (cytosol)
   Genes: WP_036117691.1

5. 2-hydroxyhepta-2,4-diene-1,7-dioate isomerase
   2-Hydroxyhepta-2-4-dienedioate <=> 2-Oxohept-3-ene-1,7-dioate  (cytosol)
   Genes: WP_036122348.1

6. 2-oxo-hept-3-ene-1,7-dioate hydratase, EC 4.2.1.-
   H2O + 2-Oxohept-3-ene-1,7-dioate => 2,4-Dihydroxyhept-2-enedioate  (cytosol)

Genes: WP_036120629.1, WP_036117691.1, WP_036122348.1